L-lysine biosynthesis via DAP pathway in Pseudoluteimonas lycopersici

Class: Amino-acid biosynthesis. Proteins placed by automatic annotation (unreviewed entries).

Sub-pathway: (S)-tetrahydrodipicolinate from L-aspartate
Step 2 of 4: aspartate-semialdehyde dehydrogenase (EC 1.2.1.11). Genes: asd (FNZ56_01900, A0A516V2H3)
  L-aspartate 4-semialdehyde + phosphate + NADP(+) = 4-phospho-L-aspartate + NADPH + H(+) [RHEA:24284]
Step 3 of 4: 4-hydroxy-tetrahydrodipicolinate synthase (EC 4.3.3.7). Genes: dapA (FNZ56_01665, A0A516V2C6)
  L-aspartate 4-semialdehyde + pyruvate = (2S,4S)-4-hydroxy-2,3,4,5-tetrahydrodipicolinate + H2O + H(+) [RHEA:34171]
Step 4 of 4: 4-hydroxy-tetrahydrodipicolinate reductase (EC 1.17.1.8). Genes: dapB (FNZ56_02715, A0A516V2X7)
  (S)-2,3,4,5-tetrahydrodipicolinate + NAD(+) + H2O = (2S,4S)-4-hydroxy-2,3,4,5-tetrahydrodipicolinate + NADH + H(+) [RHEA:35323]
  (S)-2,3,4,5-tetrahydrodipicolinate + NADP(+) + H2O = (2S,4S)-4-hydroxy-2,3,4,5-tetrahydrodipicolinate + NADPH + H(+) [RHEA:35331]

Sub-pathway: LL-2,6-diaminopimelate from (S)-tetrahydrodipicolinate (succinylase route)
Step 1 of 3: 2,3,4,5-tetrahydropyridine-2,6-dicarboxylate N-succinyltransferase (EC 2.3.1.117). Genes: dapD (FNZ56_04935, A0A516V400)
  (S)-2,3,4,5-tetrahydrodipicolinate + succinyl-CoA + H2O = (S)-2-succinylamino-6-oxoheptanedioate + CoA [RHEA:17325]
Step 3 of 3: succinyl-diaminopimelate desuccinylase (EC 3.5.1.18). Genes: dapE (FNZ56_04925, A0A516V421)
  N-succinyl-(2S,6S)-2,6-diaminopimelate + H2O = (2S,6S)-2,6-diaminopimelate + succinate [RHEA:22608]

Sub-pathway: DL-2,6-diaminopimelate from LL-2,6-diaminopimelate
Step 1 of 1: diaminopimelate epimerase (EC 5.1.1.7). Genes: dapF (FNZ56_10520, A0A516V8M1)
  (2S,6S)-2,6-diaminopimelate = meso-2,6-diaminopimelate [RHEA:15393]

Not placed at a step:
Other members. Genes: FNZ56_05980 (A0A516V4N3)
